Organism: Aspergillus brasiliensis CBS 101740. Proteins placed by automatic annotation (unreviewed entries).

Sub-pathway: 2-oxobutanoate from L-threonine
Step 1 of 1: threonine ammonia-lyase (EC 4.3.1.19). Genes: ASPBRDRAFT_44173 (A0A1L9UHU0)
  L-threonine = 2-oxobutanoate + NH4(+) [RHEA:22108]

Sub-pathway: L-isoleucine from 2-oxobutanoate
Step 1 of 4: acetolactate synthase (EC 2.2.1.6). Genes: ASPBRDRAFT_139235 (A0A1L9U2J9), ASPBRDRAFT_55175 (A0A1L9UJX2)
  2 pyruvate + H(+) = (2S)-2-acetolactate + CO2 [RHEA:25249]
Step 2 of 4: ketol-acid reductoisomerase (NADP(+)) (EC 1.1.1.86); ketol-acid reductoisomerase [NAD(P)(+)] (EC 1.1.1.383). Genes: ASPBRDRAFT_45871 (A0A1L9UCW8)
  (2R)-2,3-dihydroxy-3-methylbutanoate + NADP(+) = (2S)-2-acetolactate + NADPH + H(+) [RHEA:22068]
  (2R,3R)-2,3-dihydroxy-3-methylpentanoate + NADP(+) = (S)-2-ethyl-2-hydroxy-3-oxobutanoate + NADPH + H(+) [RHEA:13493]
Step 3 of 4: dihydroxy-acid dehydratase (EC 4.2.1.9). Genes: ASPBRDRAFT_44784 (A0A1L9UFY6), ASPBRDRAFT_176627 (A0A1L9UMV0)
  (2R)-2,3-dihydroxy-3-methylbutanoate = 3-methyl-2-oxobutanoate + H2O [RHEA:24809]
  (2R,3R)-2,3-dihydroxy-3-methylpentanoate = (S)-3-methyl-2-oxopentanoate + H2O [RHEA:27694]
Step 3 of 4: dihydroxy-acid dehydratase (EC 4.2.1.9). Genes: ASPBRDRAFT_140576 (A0A1L9UZG6)
  (2R,3R)-2,3-dihydroxy-3-methylpentanoate = (S)-3-methyl-2-oxopentanoate + H2O [RHEA:27694]
  (2R)-2,3-dihydroxy-3-methylbutanoate = 3-methyl-2-oxobutanoate + H2O [RHEA:24809]

Not placed at a step:
Other members. Genes: ASPBRDRAFT_44276 (A0A1L9UI57)

Pathway: L-isoleucine biosynthesis (amino-acid biosynthesis) in Aspergillus brasiliensis CBS 101740.
